# Flagellar assembly - Marnyiella aurantia
KEGG pathway cbau02040
Organism: Marnyiella aurantia (Prokaryotes > Bacteria > Bacteroidota > Marnyiella)
Genes are placed on KEGG's reference pathway by orthology. The organism may not use every step.
Only part of this genome's gene assignments is listed here.
Class: Cellular Processes > Cell motility

Genes
  rpoN (H1R16_04365): RNA polymerase sigma-54 factor [K03092]
